Glycosphingolipid biosynthesis - ganglio series in Takifugu rubripes
Subsystem of Path2Models BMID000000141467, a genome-scale metabolic model of Takifugu rubripes. It holds 24 reactions and 12 genes.
The model assigns no subsystems; reactions are grouped by the KEGG pathway of their KEGG reaction, so a group may be only a fragment of its pathway. Arrows are two-way because the pipeline did not curate directions.

- alpha-Neu5Ac-(2->3)-beta-Gal-(1->3)-beta-GalNAc-(1->4)-[alpha-Neu5Ac-(2->8)-alpha-Neu5Ac-(2->3)]-beta-Gal-(1->4)-beta-Glc-(1<->1')-Cer + CMP <-> CMP-N-acetyl-beta-neuraminate + beta-Gal-(1->3)-beta-GalNAc-(1->4)-[alpha-Neu5Ac-(2->8)-alpha-Neu5Ac-(2->3)]-beta-Gal-(1->4)-beta-Glc-(1<->1')-Cer in the intracellular. R05116 (EC 2.4.99.4), encoded by st3gal2 or st3gal1.
- H(+) + UDP + beta-Gal-(1->3)-beta-GalNAc-(1->4)-[alpha-Neu5Ac-(2->8)-alpha-Neu5Ac-(2->3)]-beta-Gal-(1->4)-beta-Glc-(1<->1')-Cer <-> beta-GalNAc-(1->4)-[alpha-Neu5Ac-(2->8)-alpha-Neu5Ac-(2->3)]-beta-Gal-(1->4)-beta-Glc-(1<->1')-Cer + UDP-alpha-D-galactose in the intracellular. R05110 (EC 2.4.1.62), encoded by b3galt4.
- H(+) + UDP + beta-GalNAc-(1->4)-[alpha-Neu5Ac-(2->8)-alpha-Neu5Ac-(2->3)]-beta-Gal-(1->4)-beta-Glc-(1<->1')-Cer <-> alpha-N-acetylneuraminosyl-(2->8)-alpha-N-acetylneuraminosyl-(2->3)-beta-D-galactosyl-(1->4)-beta-D-glucosyl-(1<->1')-ceramide + UDP-N-acetyl-alpha-D-galactosamine in the intracellular. (N-Acetylneuraminyl)-galactosylglucosylceramide N-acetylgalactosaminyltransferase (EC 2.4.1.92), encoded by b4galnt1b.
- CMP-N-acetyl-beta-neuraminate + alpha-N-acetylneuraminosyl-(2->8)-alpha-N-acetylneuraminosyl-(2->3)-beta-D-galactosyl-(1->4)-beta-D-glucosyl-(1<->1')-ceramide <-> CMP + alpha-Neu5Ac-(2->8)-alpha-Neu5Ac-(2->8)-alpha-Neu5Ac-(2->3)-beta-Gal-(1->4)-beta-Glc-(1->1')-Cer in the intracellular. MNXR36245_i, encoded by st8sia1 or st8sia5.
- UDP + MNXM9290 <-> alpha-Neu5Ac-(2->8)-alpha-Neu5Ac-(2->8)-alpha-Neu5Ac-(2->3)-beta-Gal-(1->4)-beta-Glc-(1->1')-Cer + UDP-N-acetyl-alpha-D-galactosamine in the intracellular. MNXR59979_i (EC 2.4.1.92), encoded by b4galnt1b.
- lactosyl-N-acylsphingosine + UDP-N-acetyl-alpha-D-galactosamine <-> H(+) + UDP + N-acetyl-beta-D-galactosyl-(1->4)-beta-D-galactosyl-(1->4)-beta-D-glucosylceramide in the intracellular. UDP-N-Acetyl-D-galactosamine:(N-acetylneuraminyl)-D-galactosyl--D-glucosylceramide N-acetyl-D-galactrosaminyltransferase (EC 2.4.1.92), encoded by b4galnt1b.
- H(+) + UDP + beta-D-Gal-(1->3)-beta-D-GalNAc-(1->4)-beta-D-Gal-(1->4)-beta-D-Glc-(1<->1')-Cer <-> N-acetyl-beta-D-galactosyl-(1->4)-beta-D-galactosyl-(1->4)-beta-D-glucosylceramide + UDP-alpha-D-galactose in the intracellular. R05111 (EC 2.4.1.62), encoded by b3galt4.
- UDP + MNXM9302 <-> UDP-alpha-D-galactose + MNXM9290 in the intracellular. MNXR59980_i (EC 2.4.1.62), encoded by b3galt4.
- H(+) + beta-D-galactosyl-(1->3)-beta-D-N-acetyl-galactosaminyl-(1->4)-[alpha-N-acetylneuraminyl-(2->3)]-beta-D-galactosyl-(1->4)-beta-D-glucosyl-(1<->1')-ceramide + UDP <-> UDP-alpha-D-galactose + beta-D-GalNAc-(1->4)-[alpha-Neu5Ac-(2->3)]-beta-D-Gal-(1->4)-beta-D-Glc-(1<->1')-Cer in the intracellular. UDPgalactose:N-acetyl-D-galactosaminyl-(N-acetylneuraminyl)-D-galactosyl-D-glucosyl-N-acylsphingosine beta-1,3-D-galactosyltransferase (EC 2.4.1.62), encoded by b3galt4 or glb1.
- beta-D-galactosyl-(1->3)-beta-D-N-acetyl-galactosaminyl-(1->4)-[alpha-N-acetylneuraminyl-(2->3)]-beta-D-galactosyl-(1->4)-beta-D-glucosyl-(1<->1')-ceramide + H2O <-> D-galactopyranose + beta-D-GalNAc-(1->4)-[alpha-Neu5Ac-(2->3)]-beta-D-Gal-(1->4)-beta-D-Glc-(1<->1')-Cer in the intracellular. D-Galactosyl-N-acetyl-D-galactosaminyl-(N-acetylneuraminyl)-D- galactosyl-D-glucosylceramide galactohydrolase (EC 3.2.1.23), encoded by glb1 or b3galt4.
- H2O + beta-D-GalNAc-(1->4)-[alpha-Neu5Ac-(2->3)]-beta-D-Gal-(1->4)-beta-D-Glc-(1<->1')-Cer <-> N-acetyl-D-galactosamine + alpha-N-acetylneuraminyl-(2->3)-alpha-D-galactosyl-(1->4)-beta-D-glucosyl-(1<->1)-ceramide in the intracellular. N-Acetyl-D-galactosaminyl-(N-acetylneuraminyl)-D-galactosyl-D- glucosylceramide N-acetylhexosaminohydrolase (EC 3.2.1.52), encoded by hexb or b4galnt1b.
- CMP-N-acetyl-beta-neuraminate + alpha-N-acetylneuraminyl-(2->3)-alpha-D-galactosyl-(1->4)-beta-D-glucosyl-(1<->1)-ceramide <-> CMP + alpha-N-acetylneuraminosyl-(2->8)-alpha-N-acetylneuraminosyl-(2->3)-beta-D-galactosyl-(1->4)-beta-D-glucosyl-(1<->1')-ceramide in the intracellular. CMP-N-acetylneuraminate:alpha-N-acetylneuraminyl-2,3-beta-D-galactoside alpha-2,8-N-acetylneuraminyltransferase (EC 2.4.99.8), encoded by st8sia1.
- CMP-N-acetyl-beta-neuraminate + lactosyl-N-acylsphingosine <-> CMP + alpha-N-acetylneuraminyl-(2->3)-alpha-D-galactosyl-(1->4)-beta-D-glucosyl-(1<->1)-ceramide in the intracellular. CMP-N-acetylneuraminate:lactosylceramide alpha-2,3-N-acetylneuraminyltransferase (EC 2.4.99.9), encoded by st3gal5.
- H(+) + UDP + beta-D-GalNAc-(1->4)-[alpha-Neu5Ac-(2->3)]-beta-D-Gal-(1->4)-beta-D-Glc-(1<->1')-Cer <-> UDP-N-acetyl-alpha-D-galactosamine + alpha-N-acetylneuraminyl-(2->3)-alpha-D-galactosyl-(1->4)-beta-D-glucosyl-(1<->1)-ceramide in the intracellular. (N-Acetylneuraminyl)-galactosylglucosylceramide N-acetylgalactosaminyltransferase (EC 2.4.1.165, 2.4.1.92), encoded by b4galnt1b or hexb.
- CMP-N-acetyl-beta-neuraminate + alpha-Neu5Ac-(2->3)-beta-Gal-(1->3)-beta-GalNAc-(1->4)-[alpha-Neu5Ac-(2->8)-alpha-Neu5Ac-(2->3)]-beta-Gal-(1->4)-beta-Glc-(1<->1')-Cer <-> CMP + alpha-Neu5Ac-(2->8)-alpha-Neu5Ac-(2->3)-beta-Gal-(1->3)-beta-GalNAc-(1->4)-[alpha-Neu5Ac-(2->8)-alpha-Neu5Ac-(2->3)]-beta-Gal-(1->4)-beta-Glc-(1<->1')-Cer in the intracellular. R05114 (EC 2.4.99.-), encoded by st8sia5.
- CMP-N-acetyl-beta-neuraminate + alpha-Neu5Ac-(2->3)-beta-Gal-(1->3)-beta-GalNAc-(1->4)-[alpha-Neu5Ac-(2->8)-alpha-Neu5Ac-(2->3)]-beta-Gal-(1->4)-beta-Glc-(1<->1')-Cer <-> MNXM13317 + CMP in the intracellular. MNXR16388_i, encoded by st6galnac6 or st6galnac5b or st6galnac3.
- CMP-N-acetyl-beta-neuraminate + alpha-N-acetylneuraminosyl-(2->3)-beta-D-galactosyl-(1->3)-N-acetyl-beta-D-galactosaminyl-(1->4)-[alpha-N-acetylneuraminosyl-(2->3)]-beta-D-galactosyl-(1->4)-beta-D-glucosylceramide <-> MNXM13400 + CMP in the intracellular. MNXR48769_i, encoded by st6galnac6 or st6galnac5b or st6galnac3.
- CMP-N-acetyl-beta-neuraminate + MNXM7894 <-> MNXM13355 + CMP in the intracellular. MNXR16394_i, encoded by st8sia5.
- CMP-N-acetyl-beta-neuraminate + MNXM7894 <-> MNXM13385 + CMP in the intracellular. MNXR16395_i, encoded by st6galnac3 or st6galnac6 or st6galnac5b.
- CMP-N-acetyl-beta-neuraminate + alpha-N-acetylneuraminosyl-(2->3)-beta-D-galactosyl-(1->3)-N-acetyl-beta-D-galactosaminyl-(1->4)-[alpha-N-acetylneuraminosyl-(2->3)]-beta-D-galactosyl-(1->4)-beta-D-glucosylceramide <-> CMP + alpha-Neu5Ac-(2->8)-alpha-Neu5Ac-(2->3)-beta-Gal-(1->3)-beta-GalNAc-(1->4)-[alpha-Neu5Ac-(2->3)]-beta-Gal-(1->4)-beta-Glc-(1<->1')-Cer in the intracellular. CMP-N-acetylneuraminate:alpha-N-acetylneuraminyl-2,3-beta-D-galactoside alpha-2,8-N-acetylneuraminyltransferase (EC 2.4.99.-), encoded by st8sia5.
- beta-D-galactosyl-(1->3)-beta-D-N-acetyl-galactosaminyl-(1->4)-[alpha-N-acetylneuraminyl-(2->3)]-beta-D-galactosyl-(1->4)-beta-D-glucosyl-(1<->1')-ceramide + CMP-N-acetyl-beta-neuraminate <-> CMP + alpha-N-acetylneuraminosyl-(2->3)-beta-D-galactosyl-(1->3)-N-acetyl-beta-D-galactosaminyl-(1->4)-[alpha-N-acetylneuraminosyl-(2->3)]-beta-D-galactosyl-(1->4)-beta-D-glucosylceramide in the intracellular. CMP-N-acetylneuraminate:D-galactosyl-N-acetyl-D-galactosaminyl-(N-acetylneuraminyl)-D-galactosyl-D-glucosylceramide N-acetylneuraminyltransferase (EC 2.4.99.2, 2.4.99.4), encoded by st3gal2 or st3gal1.
- CMP-N-acetyl-beta-neuraminate + beta-D-Gal-(1->3)-beta-D-GalNAc-(1->4)-beta-D-Gal-(1->4)-beta-D-Glc-(1<->1')-Cer <-> CMP + MNXM7894 in the intracellular. MNXR16393_i (EC 2.4.99.4), encoded by st3gal2 or st3gal1.
- CMP-N-acetyl-beta-neuraminate + MNXM9260 <-> MNXM13320 + CMP in the intracellular. MNXR16392_i, encoded by st8sia5.
- CMP-N-acetyl-beta-neuraminate + MNXM9302 <-> CMP + MNXM9260 in the intracellular. MNXR16391_i, encoded by st3gal2 or st3gal1.

Genes: st3gal2, st3gal1, glb1, b3galt4, hexb, b4galnt1b, st8sia1, st8sia5, st6galnac6, st6galnac5b, st6galnac3, st3gal5